Clusters of the STRING functional association network
Organism: Nitrososphaera viennensis EN76

Ribonucleoside monophosphate biosynthetic process: AIC14349.1, purC, purK, purE1, purF, purL, purQ, purS, carA, carB, purD, AIC15595.1, purM, purN, purE2, pyrF, pyrE, guaA, guaB, AIC16984.1, AIC17113.1, NVIE_RS03615
